Organism: Oryza sativa Kitaake
Source: MapMan bin assignment (PLAZA 5.0)

Genes assigned to this bin (1):
- OsKitaake01g363900

MapMan bin: Photosynthesis > photophosphorylation > photosystem I > assembly and maintenance > assembly factor (Y3IP1)
Identifier: 1.1.4.3.6
Parent bin: Photosynthesis > photophosphorylation > photosystem I > assembly and maintenance
